Coenzyme A biosynthesis in Duffyella gerundensis

Class: Cofactor biosynthesis. Proteins placed by automatic annotation (unreviewed entries).

Sub-pathway: CoA from (R)-pantothenate
Step 1 of 5: pantothenate kinase (EC 2.7.1.33). Genes: coaA (EM595_3258, A0A0U5GRA1)
  (R)-pantothenate + ATP = (R)-4'-phosphopantothenate + ADP + H(+) [RHEA:16373]
Step 3 of 5: phosphopantothenoylcysteine decarboxylase (EC 4.1.1.36); phosphopantothenate--cysteine ligase (CTP) (EC 6.3.2.5). Genes: coaBC (EM595_0062, A0A0U5KZK0)
  N-[(R)-4-phosphopantothenoyl]-L-cysteine + H(+) = (R)-4'-phosphopantetheine + CO2 [RHEA:16793]
  (R)-4'-phosphopantothenate + L-cysteine + CTP = N-[(R)-4-phosphopantothenoyl]-L-cysteine + CMP + diphosphate + H(+) [RHEA:19397]
Step 4 of 5: pantetheine-phosphate adenylyltransferase (EC 2.7.7.3). Genes: coaD (EM595_0067, A0A0U5KZJ1)
  (R)-4'-phosphopantetheine + ATP + H(+) = 3'-dephospho-CoA + diphosphate [RHEA:19801]
Step 5 of 5: dephospho-CoA kinase (EC 2.7.1.24). Genes: coaE (EM595_0738, A0A0U5KYD8)
  3'-dephospho-CoA + ATP = ADP + CoA + H(+) [RHEA:18245]
